LOC105174708 targets
Sesamum indicum, PlantRegMap

Product: Dof-type zinc finger DNA-binding family protein
Method: promoter motif matches that lie in conserved elements or pass the FunTFBS conservation filter

Targets with a functional binding site (FunTFBS) (101):
LOC105155487, LOC105155507, LOC105155649, LOC105155732, LOC105156468, LOC105156621, LOC105156726, LOC105156885, LOC105156917, LOC105157334, LOC105157536, LOC105157570, LOC105157665, LOC105157723, LOC105157798, LOC105158011, LOC105158080, LOC105158179, LOC105158200, LOC105158385, LOC105158575, LOC105158779, LOC105159209, LOC105159382, LOC105159907,
LOC105160303, LOC105160890, LOC105161175, LOC105161534, LOC105161607, LOC105161778, LOC105161904, LOC105162137, LOC105163045, LOC105163047, LOC105163517, LOC105163775, LOC105164375, LOC105164614, LOC105164704, LOC105164922, LOC105165262, LOC105165514, LOC105166011, LOC105166194, LOC105167375, LOC105167793, LOC105168043, LOC105168232, LOC105168707,
LOC105169118, LOC105169137, LOC105169796, LOC105170027, LOC105170076, LOC105170529, LOC105170535, LOC105170663, LOC105171014, LOC105171109, LOC105171435, LOC105171439, LOC105171463, LOC105171514, LOC105171682, LOC105172013, LOC105172212, LOC105173000, LOC105173183, LOC105173394, LOC105173693, LOC105173707, LOC105173865, LOC105173951, LOC105174042,
LOC105174434, LOC105174614, LOC105174985, LOC105175770, LOC105175967, LOC105177176, LOC105177332, LOC105177576, LOC105177934, LOC105178041, LOC105178163, LOC105178421, LOC105178520, LOC105178865, LOC105178867, LOC105179061, LOC105179278, LOC105179308, LOC105179407, LOC105179494, LOC105179717, LOC105179847, LOC105179855, TRNAG-CCC, TRNAN-GUU,
TRNAR-CCU

Targets with a motif in a conserved element (350):
atpF, LOC105155361, LOC105155392, LOC105155418, LOC105155620, LOC105155775, LOC105155848, LOC105155881, LOC105156014, LOC105156376, LOC105156401, LOC105156510, LOC105156698, LOC105156780, LOC105156781, LOC105156831, LOC105156836, LOC105156882, LOC105157043, LOC105157123, LOC105157209, LOC105157291, LOC105157310, LOC105157331, LOC105157505,
LOC105157573, LOC105157705, LOC105157821, LOC105157946, LOC105158092, LOC105158141, LOC105158258, LOC105158264, LOC105158265, LOC105158310, LOC105158337, LOC105158356, LOC105158396, LOC105158416, LOC105158435, LOC105158436, LOC105158542, LOC105158596, LOC105158659, LOC105158723, LOC105158882, LOC105159113, LOC105159122, LOC105159145, LOC105159222,
LOC105159374, LOC105159406, LOC105159479, LOC105159585, LOC105159650, LOC105159900, LOC105159980, LOC105159998, LOC105160008, LOC105160011, LOC105160050, LOC105160116, LOC105160117, LOC105160263, LOC105160326, LOC105160367, LOC105160387, LOC105160415, LOC105160514, LOC105160562, LOC105160575, LOC105160618, LOC105160669, LOC105160791, LOC105160893,
LOC105161014, LOC105161016, LOC105161077, LOC105161106, LOC105161116, LOC105161354, LOC105161357, LOC105161408, LOC105161444, LOC105161467, LOC105161475, LOC105161484, LOC105161496, LOC105161518, LOC105161541, LOC105161542, LOC105161581, LOC105161642, LOC105161647, LOC105161888, LOC105161902, LOC105162057, LOC105162076, LOC105162122, LOC105162144,
LOC105162245, LOC105162288, LOC105162371, LOC105162489, LOC105162693, LOC105162715, LOC105162719, LOC105162917, LOC105163082, LOC105163290, LOC105163362, LOC105163375, LOC105163412, LOC105163419, LOC105163606, LOC105163664, LOC105164060, LOC105164338, LOC105164456, LOC105164597, LOC105164693, LOC105164751, LOC105165005, LOC105165103, LOC105165423,
LOC105165733, LOC105165899, LOC105165911, LOC105165913, LOC105165931, LOC105165952, LOC105165979, LOC105165990, LOC105166012, LOC105166085, LOC105166088, LOC105166091, LOC105166092, LOC105166106, LOC105166147, LOC105166200, LOC105166513, LOC105166542, LOC105166551, LOC105166606, LOC105166855, LOC105166900, LOC105167002, LOC105167043, LOC105167238,
LOC105167241, LOC105167275, LOC105167299, LOC105167450, LOC105167588, LOC105167605, LOC105167628, LOC105167639, LOC105167660, LOC105167752, LOC105167850, LOC105167949, LOC105167954, LOC105168278, LOC105168288, LOC105168330, LOC105168365, LOC105168592, LOC105168719, LOC105168740, LOC105168802, LOC105168979, LOC105169086, LOC105169116, LOC105169280,
LOC105169296, LOC105169448, LOC105169465, LOC105169585, LOC105169589, LOC105170053, LOC105170068, LOC105170081, LOC105170306, LOC105170335, LOC105170363, LOC105170384, LOC105170415, LOC105170439, LOC105170471, LOC105170556, LOC105170581, LOC105170606, LOC105170688, LOC105170716, LOC105170804, LOC105170805, LOC105170956, LOC105171311, LOC105171353,
LOC105171369, LOC105171387, LOC105171494, LOC105171501, LOC105171520, LOC105171549, LOC105171570, LOC105171772, LOC105171811, LOC105171836, LOC105171878, LOC105171939, LOC105171980, LOC105172002, LOC105172165, LOC105172174, LOC105172266, LOC105172287, LOC105172405, LOC105172410, LOC105172631, LOC105172728, LOC105172980, LOC105173157, LOC105173204,
LOC105173268, LOC105173398, LOC105173714, LOC105173725, LOC105173819, LOC105173892, LOC105173939, LOC105173990, LOC105174234, LOC105174305, LOC105174334, LOC105174372, LOC105174485, LOC105174503, LOC105174521, LOC105174525, LOC105174651, LOC105174729, LOC105174894, LOC105174924, LOC105174937, LOC105175042, LOC105175119, LOC105175187, LOC105175256,
LOC105175291, LOC105175324, LOC105175439, LOC105175681, LOC105175720, LOC105175800, LOC105175839, LOC105175845, LOC105175896, LOC105176000, LOC105176163, LOC105176409, LOC105176542, LOC105176545, LOC105176587, LOC105176615, LOC105176749, LOC105176946, LOC105176992, LOC105177037, LOC105177246, LOC105177281, LOC105177283, LOC105177329, LOC105177342,
LOC105177465, LOC105177693, LOC105177715, LOC105177718, LOC105177723, LOC105177724, LOC105177845, LOC105177853, LOC105178160, LOC105178261, LOC105178388, LOC105178399, LOC105178432, LOC105178452, LOC105178471, LOC105178488, LOC105178519, LOC105178638, LOC105178707, LOC105178864, LOC105179091, LOC105179239, LOC105179299, LOC105179323, LOC105179336,
LOC105179358, LOC105179398, LOC105179651, LOC105179682, LOC105179727, LOC105179831, LOC105179976, LOC105179977, LOC105179985, LOC105179991, LOC105180163, LOC105180265, ndhB, ndhF, ndhH, ndhK, petG, petL, petN, psbE, psbH, psbI, psbK, psbT, rpl32,
rpl33, rps12, rps15, rps18, rps8, tRNA-Arg, tRNA-Gln, tRNA-Ile, tRNA-Phe, tRNA-Ser, TRNAA-AGC, TRNAC-GCA, TRNAD-GUC, TRNAE-UUC, TRNAF-GAA, TRNAI-AAU, TRNAK-CUU, TRNAP-AGG, TRNAP-CGG, TRNAP-UGG, TRNAQ-UUG, TRNAT-AGU, TRNAW-CCA, TRNAY-GUA, ycf4
